Glycolysis / Gluconeogenesis in Barnesiella sp. An22 (metagenomic species pangenome msp_0310)
Subsystem of Gut microbiome atlas model msp_0310, a genome-scale metabolic model of Barnesiella sp. An22 (metagenomic species pangenome msp_0310). It holds 17 reactions.
The model file names no subsystems; reactions are grouped by the subsystem or pathway that their identifiers have in BiGG, VMH, KEGG or MetaCyc, so a group may be only a fragment of its pathway.

- ATP + Oxaloacetate + H+ -> ADP + CO2 + Phosphoenolpyruvate in the cytosol. ATP:oxaloacetate carboxy-lyase (transphosphorylating) (EC 4.1.1.49), no gene assigned.
- ADP + Phosphoenolpyruvate -> ATP + Pyruvate in the cytosol. ATP:pyruvate O2-phosphotransferase (EC 2.7.1.40), no gene assigned.
- Pyruvate + TPP + H+ -> CO2 + 2-Hydroxyethyl-ThPP in the cytosol. pyruvate:thiamin diphosphate acetaldehydetransferase (EC 1.2.4.1, 2.2.1.6, 4.1.1.1), no gene assigned.
- CoA + Pyruvate + 2 Oxidizedferredoxin -> CO2 + Acetyl-CoA + 2 H+ + 2 Reducedferredoxin in the cytosol. pyruvate:ferredoxin 2-oxidoreductase (CoA-acetylating) (EC 1.2.7.1), no gene assigned.
- 2-Phospho-D-glycerate <-> H2O + Phosphoenolpyruvate in the cytosol. 2-Phospho-D-glycerate hydro-lyase (EC 4.2.1.11), no gene assigned.
- H2O + NAD + Acetaldehyde -> NADH + Acetate + 2 H+ in the cytosol. Acetaldehyde:NAD+ oxidoreductase (EC 1.2.1.3, 1.2.1.5), no gene assigned.
- ATP + CoA + Acetate + H+ -> PPi + AMP + Acetyl-CoA in the cytosol. Acetate:CoA ligase (AMP-forming) (EC 6.2.1.1), no gene assigned.
- H2O + NADP + Acetaldehyde -> NADPH + Acetate + 2 H+ in the cytosol. Acetaldehyde:NADP+ oxidoreductase (EC 1.2.1.3, 1.2.1.5, 1.2.1.4), no gene assigned.
- Glucose-1-phosphate <-> D-glucose-6-phosphate in the cytosol. alpha-D-Glucose 1-phosphate 1,6-phosphomutase (EC 5.4.2.2, 5.4.2.5), no gene assigned.
- D-glucose-6-phosphate <-> beta-D-Glucose 6-phosphate in the cytosol. alpha-D-Glucose 6-phosphate ketol-isomerase (EC 5.1.3.15, 5.3.1.9), no gene assigned.
- beta-D-Glucose 6-phosphate <-> D-fructose-6-phosphate in the cytosol. beta-D-Glucose 6-phosphate ketol-isomerase (EC 5.3.1.9), no gene assigned.
- Glyceraldehyde3-phosphate <-> Glycerone-phosphate in the cytosol. D-Glyceraldehyde-3-phosphate ketol-isomerase (EC 5.3.1.1), no gene assigned.
- NAD + Phosphate + Glyceraldehyde3-phosphate <-> NADH + 1,3-Bisphospho-D-glycerate in the cytosol. D-Glyceraldehyde-3-phosphate:NAD+ oxidoreductase(phosphorylating) (EC 1.2.1.12, 1.2.1.13, 1.2.1.59), no gene assigned.
- ADP + 1,3-Bisphospho-D-glycerate -> ATP + H+ + 3-Phosphoglycerate in the cytosol. ATP:3-phospho-D-glycerate 1-phosphotransferase (EC 2.7.2.3), no gene assigned.
- 2-Phospho-D-glycerate <-> 3-Phosphoglycerate in the cytosol. 2-Phospho-D-glycerate 2,3-phosphomutase (EC 5.4.2.1, 5.4.2.4), no gene assigned.
- D-Glucose <-> beta-D-Glucose in the cytosol. alpha-D-Glucose 1-epimerase (EC 5.1.3.3), no gene assigned.
- ATP + beta-D-Glucose -> ADP + beta-D-Glucose 6-phosphate in the cytosol. ATP:D-glucose 6-phosphotransferase (EC 2.7.1.1, 2.7.1.2), no gene assigned.